Valine, leucine and isoleucine degradation in Alcanivorax hongdengensis A 11 3
Subsystem of EMBL GEMs Alcanivorax hongdengensis A 11 3, a genome-scale metabolic model of Alcanivorax hongdengensis A 11 3. It holds 5 reactions and 2 genes.
The model file names no subsystems; reactions are grouped by the subsystem or pathway that their identifiers have in BiGG, VMH, KEGG or MetaCyc, so a group may be only a fragment of its pathway.

1. 3-hydroxyacyl-CoA dehydratase (3-hydroxyisobutyryl-CoA) (mitochondria) (ECOAH12), EC 4.2.1.17
   H2O + 2-Methylprop-2-enoyl-CoA -> (S)-3-Hydroxyisobutyryl-CoA  (cytosol)

2. 2 Methylprop 2 enoyl CoA  2 Methylbut 2 enoyl CoA (ECOAH9ir), EC 4.2.1.17
   H2O + Trans-2-Methylbut-2-enoyl-CoA <-> (S)-3-Hydroxy-2-methylbutyryl-CoA  (cytosol)
   Genes: WP_008929191.1

3. 3 hydroxyacyl CoA dehydrogenase  2 Methylacetoacetyl CoA (HACD9), EC 1.1.1.35
   NAD+ + (S)-3-Hydroxy-2-methylbutyryl-CoA <-> H+ + NADH + 2-Methyl-3-acetoacetyl-CoA  (cytosol)

4. 2-Methylacetyl-CoA thiolase (MACCOAT), EC 2.3.1.9
   CoA + 2-Methyl-3-acetoacetyl-CoA -> Acetyl-CoA + Propanoyl-CoA  (cytosol)
   Genes: WP_008928600.1

5. 2-oxoisovalerate dehydrogenase (acylating; 3-methyl-2-oxopentanoate) (OIVD3), EC 1.2.1.25
   (S)-3-Methyl-2-oxopentanoate + CoA + NAD+ -> CO2 + NADH + 2-Methylbutanoyl-CoA  (cytosol)

Genes: WP_008929191.1, WP_008928600.1